1858794.9 (emmamglass/ProbioticsAndWomensHealth): Steroid hormone biosynthesis
Organism: Mycobacterium talmoniae
15 reactions and 17 genes.
The model file names no subsystems; reactions are grouped by the subsystem or pathway that their identifiers have in BiGG, VMH, KEGG or MetaCyc, so a group may be only a fragment of its pathway.
The model names genes by KEGG entries, such as mnv:MNVI_12080. These are probably homologs, not this organism's own genes.

reaction | equation | compartment | EC | gene rule | PMID
11-Deoxycortisol delta5-delat4-isomerase | Cortodoxone + NADH + H+ <-> 17alpha,21-Dihydroxypregnenolone + NAD | cytosol | 1.1.1.145, 5.3.3.1 | mnv:MNVI_12080 or mxe:MYXE_41080 or mnv:MNVI_06350 or hne:HNE_1461 or msa:Mycsm_05758 or mhad:B586_05030 | -
3Beta-Hydroxyandrost-5-En-17-One:Nad+ 3-Oxidoreductase/Delta5-Delta-4 Isomerase | DHA + NAD <-> Androstenedione + NADH + H+ | cytosol | 1.1.1.145, 5.3.3.1 | mnv:MNVI_12080 or mxe:MYXE_41080 or mnv:MNVI_06350 or hne:HNE_1461 or msa:Mycsm_05758 or mhad:B586_05030 | -
Testosterone delta5-delat4-isomerase | Testosterone + NADH + H+ <-> Androstenediol + NAD | cytosol | 1.1.1.145, 5.3.3.1 | mnv:MNVI_12080 or mxe:MYXE_41080 or mnv:MNVI_06350 or hne:HNE_1461 or msa:Mycsm_05758 or mhad:B586_05030 | -
16alpha-Hydroxyandrost-4-ene-3,17-dione delta5-delat4-isomerase | 4-Androsten-16alpha-ol-3,17-dione + NADH + H+ <-> 16alpha-Hydroxydehydroepiandrosterone + NAD | cytosol | 1.1.1.145, 5.3.3.1 | mnv:MNVI_12080 or mxe:MYXE_41080 or mnv:MNVI_06350 or hne:HNE_1461 or msa:Mycsm_05758 or mhad:B586_05030 | -
Pregnenolone:NAD+ 3-oxidoreductase | Pregnenolone + NAD <-> Progesterone + NADH + H+ | cytosol | 1.1.1.145, 5.3.3.1 | mnv:MNVI_12080 or mxe:MYXE_41080 or mnv:MNVI_06350 or hne:HNE_1461 or msa:Mycsm_05758 or mhad:B586_05030 | -
Cortisol delta5-delat4-isomerase | Cortisol + NADH + H+ <-> 11beta,17alpha,21-Trihydroxypregnenolone + NAD | cytosol | 1.1.1.145, 5.3.3.1 | mnv:MNVI_12080 or mxe:MYXE_41080 or mnv:MNVI_06350 or hne:HNE_1461 or msa:Mycsm_05758 or mhad:B586_05030 | -
21-Hydroxypregnenolone:NAD+ 3-oxidoreductase | 21-Hydroxypregnenolone + NAD <-> DOC + NADH + H+ | cytosol | 1.1.1.145, 5.3.3.1 | mnv:MNVI_12080 or mxe:MYXE_41080 or mnv:MNVI_06350 or hne:HNE_1461 or msa:Mycsm_05758 or mhad:B586_05030 | -
17alpha-Hydroxypregnenolone:NAD+ 3-oxidoreductase | 17alpha-Hydroxypregnenolone + NAD <-> 17alpha-Hydroxyprogesterone + NADH + H+ | cytosol | 1.1.1.145, 5.3.3.1 | mnv:MNVI_12080 or mxe:MYXE_41080 or mnv:MNVI_06350 or hne:HNE_1461 or msa:Mycsm_05758 or mhad:B586_05030 | -
Cortol:NAD+ oxidoreductase | Cortol + NAD <-> Urocortisol + NADH + H+ | cytosol | 1.1.1.53 | mhib:MHIB_33520 or sphj:BSL82_04850 or aak:AA2016_6632 or mdx:BTO20_21855 or mgi:Mflv_4505 or pmad:BAY61_17870 or mjd:JDM601_0114 or gbr:Gbro_2728 or req:REQ_30210 | -
Cortolone:NAD+ oxidoreductase | Cortolone + NAD <-> Urocortisone + NADH + H+ | cytosol | 1.1.1.53 | mhib:MHIB_33520 or sphj:BSL82_04850 or aak:AA2016_6632 or mdx:BTO20_21855 or mgi:Mflv_4505 or pmad:BAY61_17870 or mjd:JDM601_0114 or gbr:Gbro_2728 or req:REQ_30210 | -
3Alpha,20Alpha,21-Trihydroxy-5Beta-Pregnane-11-One:Nad+ Oxidoreductase | 3alpha,20alpha,21-Trihydroxy-5beta-pregnane-11-one + NAD <-> 5beta-Pregnane-3alpha,21-diol-11,20-dione + NADH + H+ | cytosol | 1.1.1.53 | mhib:MHIB_33520 or sphj:BSL82_04850 or aak:AA2016_6632 or mdx:BTO20_21855 or mgi:Mflv_4505 or pmad:BAY61_17870 or mjd:JDM601_0114 or gbr:Gbro_2728 or req:REQ_30210 | -
Pregnanediol:NAD+ oxidoreductase | Diol + NAD <-> 3alpha-Hydroxy-5beta-pregnane-20-one + NADH + H+ | cytosol | 1.1.1.53 | mhib:MHIB_33520 or sphj:BSL82_04850 or aak:AA2016_6632 or mdx:BTO20_21855 or mgi:Mflv_4505 or pmad:BAY61_17870 or mjd:JDM601_0114 or gbr:Gbro_2728 or req:REQ_30210 | -
rxn03260 | 2-OH-Estradiol + S-Adenosyl-L-methionine <-> 2-Methoxyestradiol-17beta + S-Adenosyl-homocysteine + H+ | cytosol | 2.1.1.6 | mxe:MYXE_26640 | -
S-Adenosyl-L-Methionine:2-Hydroxyestrone O-Methyltransferase | 2-Hydroxyestrone + S-Adenosyl-L-methionine <-> 2-Methoxyestrone + S-Adenosyl-homocysteine + H+ | cytosol | 2.1.1.6 | mxe:MYXE_26640 | -
Estrone 3-sulfate sulfohydrolase | Estrone 3-sulfate + H2O -> Estrone + Sulfate + H+ | cytosol | 3.1.6.1, 3.1.6.2 | vir:X953_15095 | -

Genes: mnv:MNVI_12080, mxe:MYXE_41080, mnv:MNVI_06350, hne:HNE_1461, msa:Mycsm_05758, mhad:B586_05030, mhib:MHIB_33520, sphj:BSL82_04850, aak:AA2016_6632, mdx:BTO20_21855, mgi:Mflv_4505, pmad:BAY61_17870, mjd:JDM601_0114, gbr:Gbro_2728, req:REQ_30210, mxe:MYXE_26640, vir:X953_15095